Pathway: Pentose phosphate pathway - Alteromonas australica H 17
KEGG pathway aal00030
Organism: Alteromonas australica H 17 (Prokaryotes > Bacteria > other Gammaproteobacteria > Alteromonas)
Projected from a reference pathway through KEGG orthologs, so not all of it need apply to this organism.
Class: Metabolism > Carbohydrate metabolism

## Pentose phosphate pathway (Pentose phosphate cycle) (module M00004, complete in this genome)
Step 1: beta-D-Glucose 6-phosphate => D-Glucono-1,5-lactone 6-phosphate. beta-D-Glucose 6-phosphate + NADP+ <=> D-Glucono-1,5-lactone 6-phosphate + NADPH + H+ (R02736, EC 1.1.1.363, 1.1.1.49). Catalysed by glucose-6-phosphate 1-dehydrogenase: EP13_11505. Alternatively: beta-D-Glucose 6-phosphate + NAD+ <=> D-Glucono-1,5-lactone 6-phosphate + NADH + H+ (R10907, EC 1.1.1.363). Catalysed by glucose-6-phosphate 1-dehydrogenase: EP13_11505.
Step 2: D-Glucono-1,5-lactone 6-phosphate => 6-Phospho-D-gluconate. D-Glucono-1,5-lactone 6-phosphate + H2O <=> 6-Phospho-D-gluconate (R02035, EC 3.1.1.31). Catalysed by 6-phosphogluconolactonase: EP13_11500.
Step 3: 6-Phospho-D-gluconate => D-Ribulose 5-phosphate. 6-Phospho-D-gluconate + NADP+ <=> D-Ribulose 5-phosphate + CO2 + NADPH + H+ (R01528, EC 1.1.1.44). Catalysed by 6-phosphogluconate dehydrogenase: EP13_11450. Alternatively: 6-Phospho-D-gluconate + NAD+ <=> D-Ribulose 5-phosphate + CO2 + NADH + H+ (R10221, EC 1.1.1.343). Catalysed by 6-phosphogluconate dehydrogenase: EP13_11450.
Step 4: D-Ribulose 5-phosphate <=> D-Xylulose 5-phosphate (R01529, EC 5.1.3.1). Catalysed by ribulose-phosphate 3-epimerase: EP13_02205.
Step 5: From the product of step 3: D-Ribulose 5-phosphate <=> D-Ribose 5-phosphate. D-Ribose 5-phosphate <=> D-Ribulose 5-phosphate (R01056, EC 5.3.1.6). Catalysed by ribose 5-phosphate isomerase A: EP13_14115.
Step 6: D-Ribose 5-phosphate + D-Xylulose 5-phosphate <=> Sedoheptulose 7-phosphate + D-Glyceraldehyde 3-phosphate. Sedoheptulose 7-phosphate + D-Glyceraldehyde 3-phosphate <=> D-Ribose 5-phosphate + D-Xylulose 5-phosphate (R01641, EC 2.2.1.1). Catalysed by transketolase: EP13_04055.
Step 7: Sedoheptulose 7-phosphate + D-Glyceraldehyde 3-phosphate <=> D-Erythrose 4-phosphate + D-Fructose 6-phosphate (R08575, EC 2.2.1.2). Catalysed by transaldolase: EP13_14730.
Step 8: D-Erythrose 4-phosphate + D-Xylulose 5-phosphate <=> D-Fructose 6-phosphate + D-Glyceraldehyde 3-phosphate. D-Fructose 6-phosphate + D-Glyceraldehyde 3-phosphate <=> D-Erythrose 4-phosphate + D-Xylulose 5-phosphate (R01067, EC 2.2.1.1). Catalysed by transketolase: EP13_04055.
Step 9: D-Fructose 6-phosphate <=> alpha-D-Glucose 6-phosphate. alpha-D-Glucose 6-phosphate <=> D-Fructose 6-phosphate (R13199, EC 5.3.1.9). Catalysed by glucose-6-phosphate isomerase: EP13_14735.
Step 10: alpha-D-Glucose 6-phosphate <=> beta-D-Glucose 6-phosphate (R02739, EC 5.3.1.9). Catalysed by glucose-6-phosphate isomerase: EP13_14735.

## Entner-Doudoroff pathway, glucose-6P => glyceraldehyde-3P + pyruvate (module M00008, complete in this genome)
Step 1: beta-D-Glucose 6-phosphate => D-Glucono-1,5-lactone 6-phosphate. Reaction R02736 (EP13_11505), as in step 1 of module M00004.
Step 2: D-Glucono-1,5-lactone 6-phosphate => 6-Phospho-D-gluconate. Reaction R02035 (EP13_11500), as in step 2 of module M00004.
Step 3: 6-Phospho-D-gluconate => 2-Dehydro-3-deoxy-6-phospho-D-gluconate. 6-Phospho-D-gluconate <=> 2-Dehydro-3-deoxy-6-phospho-D-gluconate + H2O (R02036, EC 4.2.1.12). Catalysed by phosphogluconate dehydratase: EP13_11495.
Step 4: 2-Dehydro-3-deoxy-6-phospho-D-gluconate <=> D-Glyceraldehyde 3-phosphate + Pyruvate (R05605, EC 4.1.2.14). Catalysed by 2-dehydro-3-deoxyphosphogluconate aldolase / (4S)-4-hydroxy-2-oxoglutarate aldolase: EP13_11485, EP13_15775.

## Further reactions
- D-Fructose 6-phosphate => D-Fructose 1,6-bisphosphate. ATP + D-Fructose 6-phosphate <=> ADP + D-Fructose 1,6-bisphosphate (R00756, EC 2.7.1.11). Catalysed by 6-phosphofructokinase 1: EP13_09790.
- D-Fructose 1,6-bisphosphate <=> D-Glyceraldehyde 3-phosphate. D-Fructose 1,6-bisphosphate <=> Glycerone phosphate + D-Glyceraldehyde 3-phosphate (R01068, EC 4.1.2.13). Catalysed by fructose-bisphosphate aldolase, class I: EP13_04070.
- D-Ribose 5-phosphate <=> 5-Phospho-alpha-D-ribose 1-diphosphate. ATP + D-Ribose 5-phosphate <=> AMP + 5-Phospho-alpha-D-ribose 1-diphosphate (R01049, EC 2.7.6.1). Catalysed by ribose-phosphate pyrophosphokinase: EP13_07655.
- 2-Dehydro-3-deoxy-D-gluconate => 2-Dehydro-3-deoxy-6-phospho-D-gluconate. ATP + 2-Dehydro-3-deoxy-D-gluconate <=> ADP + 2-Dehydro-3-deoxy-6-phospho-D-gluconate (R01541, EC 2.7.1.45). Catalysed by 2-dehydro-3-deoxygluconokinase: EP13_11650, EP13_15040, EP13_15780.
- D-Fructose 1,6-bisphosphate => D-Fructose 6-phosphate. D-Fructose 1,6-bisphosphate + H2O <=> D-Fructose 6-phosphate + Orthophosphate (R00762, EC 3.1.3.11). Catalysed by fructose-1,6-bisphosphatase I: EP13_01060.
- alpha-D-Glucose 6-phosphate <=> beta-D-Fructose 6-phosphate (R02740, EC 5.3.1.9). Catalysed by glucose-6-phosphate isomerase: EP13_14735.
- D-Gluconic acid => 6-Phospho-D-gluconate. ATP + D-Gluconic acid <=> ADP + 6-Phospho-D-gluconate (R01737, EC 2.7.1.12). Catalysed by gluconokinase: EP13_15645, EP13_16255.
- D-Ribose <=> D-Ribose 5-phosphate. ATP + D-Ribose <=> ADP + D-Ribose 5-phosphate (R01051, EC 2.7.1.15). Catalysed by ribokinase: EP13_14100.
- alpha-D-Ribose 1-phosphate <=> D-Ribose 5-phosphate (R01057, EC 5.4.2.2). Catalysed by phosphoglucomutase: EP13_07760.
- Deoxyribose <=> 2-Deoxy-D-ribose 5-phosphate. 2-Deoxy-D-ribose 5-phosphate + ADP <=> Deoxyribose + ATP (R02750, EC 2.7.1.15). Catalysed by ribokinase: EP13_14100.

## Modules complete in this genome
- Glucuronate degradation, glucuronate => pyruvate + glyceraldehyde-3P (M00061)
- Pentose phosphate pathway (Pentose phosphate cycle) (M00004)
- PRPP biosynthesis, ribose-5P => PRPP (M00005)
- Pentose phosphate pathway, oxidative phase, glucose-6P => ribulose-5P (M00006)
- Pentose phosphate pathway, non-oxidative phase, fructose-6P => ribose-5P (M00007)
- Entner-Doudoroff pathway, glucose-6P => glyceraldehyde-3P + pyruvate (M00008)
